EMBL GEMs Paenibacillus wynnii DSM 18334: Anaplerotic Reactions
Organism: Paenibacillus wynnii DSM 18334
4 reactions and 6 genes.
The model file names no subsystems; reactions are grouped by the subsystem or pathway that their identifiers have in BiGG, VMH, KEGG or MetaCyc, so a group may be only a fragment of its pathway.

reaction | equation | compartment | EC | gene rule | PMID
ME2: Malic enzyme (NADP) | L-Malate + NADP+ → CO2 + NADPH + Pyruvate | cytosol | 1.1.1.40 | WP_036650239.1 | -
PPA: Inorganic diphosphatase | H2O + Diphosphate → H+ + 2 Phosphate | cytosol | 3.6.1.1 | WP_036650007.1 or WP_036651784.1 or WP_036653939.1 or WP_084146851.1 | -
PPA2: Inorganic triphosphatase | H2O + Inorganic triphosphate → H+ + Phosphate + Diphosphate | cytosol | 3.6.1.25 | WP_036653939.1 or WP_084146851.1 | -
PPC: Phosphoenolpyruvate carboxylase | CO2 + H2O + Phosphoenolpyruvate → H+ + Oxaloacetate + Phosphate | cytosol | 4.1.1.31 | WP_036647978.1 | -